Cysteine and methionine metabolism in Ornithinibacillus massiliensis
Subsystem of 1944633.3 (emmamglass/ProbioticsAndWomensHealth), a genome-scale metabolic model of Ornithinibacillus massiliensis. It holds 27 reactions and 38 genes.
The model file names no subsystems; reactions are grouped by the subsystem or pathway that their identifiers have in BiGG, VMH, KEGG or MetaCyc, so a group may be only a fragment of its pathway.
Identifiers like vhl:BME96_00615 are KEGG genes, often of other species, which seem to stand in for this genome's matching genes.

reaction | equation | compartment | EC | gene rule | PMID
Serine Acetyltransferase | Acetyl-CoA + L-Serine <-> O-Acetyl-L-serine + CoA | cytosol | 2.3.1.30 | vhl:BME96_00615 or mpl:Mpal_1220 | -
Cysteine Synthase | H2S + O-Acetyl-L-serine -> Acetate + L-Cysteine | cytosol | 2.5.1.47, 2.5.1.65 | lao:AOX59_13105 or cew:EKH84_02355 or pfla:Pflav_073950 or clt:CM240_1282 or vhl:BME96_10120 or cml:BN424_58 | -
L-Cysteine Hydrogen-Sulfide-Lyase (Deaminating; Pyruvate-Forming) | L-Cysteine + H2O -> H2S + NH3 + Pyruvate + H+ | cytosol | 4.1.99.1, 4.4.1.1, 4.4.1.28 | fno:Fnod_0217 or ocn:CUC15_07025 or fpe:Ferpe_0257 or vpn:A21D_02854 | -
L-Cystine L-Cysteine-Lyase (Deaminating) | L-Cystine + H2O <-> Thiocysteine + NH3 + Pyruvate | cytosol | 4.4.1.1, 4.4.1.8 | fno:Fnod_0217 or ocn:CUC15_07025 or fpe:Ferpe_0257 or vpn:A21D_02854 | -
3-Mercaptopyruvate:cyanide sulfurtransferase | Sulfite + Mercaptopyruvate <-> Pyruvate + H2S2O3 | cytosol | 2.8.1.2 | vne:CFK40_20460 | -
CGT | Mercaptopyruvate + L-Glutamate <-> 2-Oxoglutarate + L-Cysteine | cytosol | 2.6.1.1, 2.6.1.3 | vne:CFK40_11185 | -
L-Cysteate:2-oxoglutarate aminotransferase | L-Cysteate + 2-Oxoglutarate <-> 3-Sulfopyruvate + L-Glutamate | cytosol | 2.6.1.1 | vne:CFK40_11185 | -
3-Sulfino-L-Alanine:2-Oxoglutarate Aminotransferase | 3-Sulfinoalanine + 2-Oxoglutarate <-> 3-Sulfinopyruvate + L-Glutamate | cytosol | 2.6.1.1 | vne:CFK40_11185 | -
2-keto-4-methylthiobutyrate transamination | 4-methylthio 2-oxobutyrate + L-Glutamate <-> 2-Oxoglutarate + L-Methionine | cytosol | 2.6.1.5, 2.6.1.57 | mdv:C5Q96_00430 | -
L-Methionine methanethiol-lyase (deaminating) | H2O + L-Methionine -> 2-Oxobutyrate + MTTL + NH3 | cytosol | 4.4.1.11 | ppun:PP4_08180 or vil:CFK37_07415 | -
Methionine Adenosyltransferase | H2O + ATP + L-Methionine -> Phosphate + PPi + S-Adenosyl-L-methionine + H+ | cytosol | 2.5.1.6 | vne:CFK40_07815 or rst:ATY39_05635 | -
DNA (cytosine-5-)-methyltransferase | DNA cytosine + S-Adenosyl-L-methionine <-> DNA 5-methylcytosine + S-Adenosyl-homocysteine + H+ | cytosol | 2.1.1.37 | csr:Cspa_c36820 or amij:EQM06_00700 or ank:AnaeK_3948 or rst:ATY39_13730 or vig:BKP57_06465 | -
S-Adenosyl-L-homocysteine homocysteinylribohydrolase | H2O + S-Adenosyl-homocysteine <-> S-Ribosylhomocysteine + Adenine | cytosol | 3.2.2.9 | ocn:CUC15_11610 | -
5'-methylthioadenosine nucleosidase | 5-Methylthioadenosine + H2O <-> 5-Methylthio-D-ribose + Adenine | cytosol | 3.2.2.16, 3.2.2.9 | ocn:CUC15_11610 | -
S-Methyl-5'-Thioadenosine:Phosphate S-Methyl-5-Thio-Alpha-D-Ribosyl-Transferase | methylthioribose-1-phosphate + Adenine -> Phosphate + 5-Methylthioadenosine | cytosol | 2.4.2.28 | thep:DYI95_005460 or tmr:Tmar_1098 | -
Putrescine Aminopropyltransferase | Putrescine + S-Adenosylmethioninamine <-> Spermidine + H+ + 5-Methylthioadenosine | cytosol | 2.5.1.16 | rst:ATY39_05650 | -
S-Adenosylmethioninamine:Spermidine 3-Aminopropyltransferase | Spermine + H+ + 5-Methylthioadenosine <-> Spermidine + S-Adenosylmethioninamine | cytosol | 2.5.1.16, 2.5.1.22 | rst:ATY39_05650 | -
S-(5-deoxy-D-ribos-5-yl)-L-homocysteine homocysteine-lyase[(4S)-4,5-dihydroxypentan-2,3-dione-forming] | S-Ribosylhomocysteine -> N-(3-Oxododecanoyl)homoserine lactone + Homocysteine | cytosol | 4.4.1.21 | vhl:BME96_04125 | -
5-Methyltetrahydropteroyltriglutamate---Homocysteine S-Methyltransferase | 5-Methyltetrahydropteroyltri-L-glutamate + Homocysteine -> Tetrahydropteroyltri-L-glutamate + L-Methionine | cytosol | 2.1.1.14 | spsy:AZE41_00585 | -
L-methionine:oxidized-thioredoxin S-oxidoreductase | H2O + L-Methionine + trdox <-> L-Methionine S-oxide + trdrd | cytosol | 1.8.4.13, 1.8.4.14 | ocn:CUC15_12625 | -
5-Methyltetrahydrofolate:L-homocysteine S-methyltransferase | Homocysteine + 5-Methyltetrahydrofolate <-> L-Methionine + Tetrahydrofolate | cytosol | 2.1.1.13 | daa:AKL17_2636 | -
Adenosylmethionine Decarboxylase | S-Adenosyl-L-methionine + H+ -> S-Adenosylmethioninamine + CO2 | cytosol | 4.1.1.50 | kur:ASO14_1602 | -
(R)-2-hydroxyacid:NAD+ oxidoreductase | (2R)-3-Sulfolactate + NAD <-> NADH + H+ + 3-Sulfopyruvate | cytosol | 1.1.1.272, 1.1.1.337 | vpn:A21D_02971 | -
Beta-cystathionase | (2R)-2-azaniumyl-4-{[(2R)-2-azaniumyl-2-carboxylatoethyl]sulfanyl}butanoate + H2O -> Homocysteine + NH3 + Pyruvate | cytosol | 4.4.1.8 | fno:Fnod_0217 or fpe:Ferpe_0257 or vpn:A21D_02854 | -
L-Serine hydro-lyase (deaminating) | L-Serine <-> Dehydroalanine + H2O | cytosol | 4.3.1.17 | oih:OB1518 or vig:BKP57_09765 | -
Homoserine O-Succinyltransferase | Succinyl-CoA + L-Homoserine -> O-Succinyl-L-homoserine + CoA | cytosol | 2.3.1.46 | meye:TL18_05865 or ssyi:EKG83_28255 | -
Acetyl-CoA:L-homoserine O-acetyltransferase | Acetyl-CoA + L-Homoserine -> O-Acetyl-L-homoserine + CoA | cytosol | 2.3.1.31 | meye:TL18_05865 or ssyi:EKG83_28255 | -

Genes: vhl:BME96_00615, mpl:Mpal_1220, fno:Fnod_0217, ocn:CUC15_07025, fpe:Ferpe_0257, vpn:A21D_02854, ppun:PP4_08180, vil:CFK37_07415, ocn:CUC15_11610, csr:Cspa_c36820, amij:EQM06_00700, ank:AnaeK_3948, rst:ATY39_13730, vig:BKP57_06465, thep:DYI95_005460, tmr:Tmar_1098, kur:ASO14_1602, vne:CFK40_07815, rst:ATY39_05635, vne:CFK40_11185, mdv:C5Q96_00430, vne:CFK40_20460, oih:OB1518, vig:BKP57_09765, ocn:CUC15_12625, spsy:AZE41_00585, vhl:BME96_04125, rst:ATY39_05650, lao:AOX59_13105, cew:EKH84_02355, pfla:Pflav_073950, clt:CM240_1282, vhl:BME96_10120, cml:BN424_58, vpn:A21D_02971, meye:TL18_05865, ssyi:EKG83_28255, daa:AKL17_2636